# Lysine biosynthesis - Vescimonas coprocola
KEGG pathway vcop00300
Organism: Vescimonas coprocola (Prokaryotes > Bacteria > Clostridia > Vescimonas)
Genes are placed on KEGG's reference pathway by orthology. The organism may not use every step.
Class: Metabolism > Amino acid metabolism

[Reactions]
- L-Aspartate => 4-Phospho-L-aspartate. ATP + L-Aspartate <=> ADP + 4-Phospho-L-aspartate (R00480, EC 2.7.2.4). Catalysed by aspartate kinase: lysC (MM50RIKEN_10050).
- 4-Phospho-L-aspartate => L-Aspartate 4-semialdehyde. L-Aspartate 4-semialdehyde + Orthophosphate + NADP+ <=> 4-Phospho-L-aspartate + NADPH + H+ (R02291, EC 1.2.1.11). Catalysed by aspartate-semialdehyde dehydrogenase: MM50RIKEN_10060.
- meso-2,6-Diaminoheptanedioate => UDP-N-acetylmuramoyl-L-alanyl-gamma-D-glutamyl-meso-2,6-diaminopimelate. ATP + UDP-N-acetylmuramoyl-L-alanyl-D-glutamate + meso-2,6-Diaminoheptanedioate <=> ADP + Orthophosphate + UDP-N-acetylmuramoyl-L-alanyl-gamma-D-glutamyl-meso-2,6-diaminopimelate (R02788, EC 6.3.2.13). Catalysed by UDP-N-acetylmuramoyl-L-alanyl-D-glutamate--2,6-diaminopimelate ligase: murE (MM50RIKEN_05030), murE1 (MM50RIKEN_09850).
- UDP-N-acetylmuramoyl-L-alanyl-gamma-D-glutamyl-meso-2,6-diaminopimelate => UDP-N-acetylmuramoyl-L-alanyl-D-glutamyl-6-carboxy-L-lysyl-D-alanyl-D-alanine. ATP + UDP-N-acetylmuramoyl-L-alanyl-gamma-D-glutamyl-meso-2,6-diaminopimelate + D-Alanyl-D-alanine <=> ADP + Orthophosphate + UDP-N-acetylmuramoyl-L-alanyl-D-glutamyl-6-carboxy-L-lysyl-D-alanyl-D-alanine (R04617, EC 6.3.2.10). Catalysed by UDP-N-acetylmuramoyl-tripeptide--D-alanyl-D-alanine ligase: murF (MM50RIKEN_07750).
- L-Homoserine <=> L-Aspartate 4-semialdehyde. L-Homoserine + NAD+ <=> L-Aspartate 4-semialdehyde + NADH + H+ (R01773, EC 1.1.1.3). Catalysed by homoserine dehydrogenase: MM50RIKEN_01060.
- L-Homoserine <=> L-Aspartate 4-semialdehyde. L-Homoserine + NADP+ <=> L-Aspartate 4-semialdehyde + NADPH + H+ (R01775, EC 1.1.1.3). Catalysed by homoserine dehydrogenase: MM50RIKEN_01060.
